L-histidine degradation into L-glutamate in Agrilactobacillus composti DSM 18527 = JCM 14202

Class: Amino-acid degradation. Proteins placed by automatic annotation (unreviewed entries).

Sub-pathway: N-formimidoyl-L-glutamate from L-histidine
Step 3 of 3: imidazolonepropionase (EC 3.5.2.7). Genes: hutI (FC83_GL001807, X0QHZ3)
  4-imidazolone-5-propanoate + H2O = N-formimidoyl-L-glutamate [RHEA:23660]

Not placed at a step:
Other members. Genes: FC83_GL001808 (A0A0R1XKF2)
